MapMan bin: Nucleotide metabolism > deoxynucleotides > catabolism > deoxyguanidine triphosphatase (VEN4)
Species: Carica papaya
Database: MapMan bin assignment (PLAZA 5.0)
Identifier: 6.3.3.3
Parent bin: Nucleotide metabolism > deoxynucleotides > catabolism

Genes assigned to this bin (2):
- Cpa.g.sc39.93
- Cpa.g.sc69.27
